MapMan bin: Cell cycle organisation > mitosis and meiosis > sister chromatid separation > cohesin dissociation
Species: Schrenkiella parvula
Database: MapMan bin assignment (PLAZA 5.0)
Identifier: 13.3.4.4
Parent bin: Cell cycle organisation > mitosis and meiosis > sister chromatid separation
Child terms with annotated genes: Cell cycle organisation > mitosis and meiosis > sister chromatid separation > cohesin dissociation > centromeric cohesion protection factor (PANS1) (2); Cell cycle organisation > mitosis and meiosis > sister chromatid separation > cohesin dissociation > centromeric cohesion protection factor (SGO) (3); Cell cycle organisation > mitosis and meiosis > sister chromatid separation > cohesin dissociation > separase (ESP1) (1)

Cell cycle organisation > mitosis and meiosis > sister chromatid separation > cohesin dissociation > centromeric cohesion protection factor (PANS1) (2):
- Sp6g31280
- Sp3g12450

Cell cycle organisation > mitosis and meiosis > sister chromatid separation > cohesin dissociation > centromeric cohesion protection factor (SGO) (3):
Sp3g08710 Sp5g16280 Sp6g38420

Cell cycle organisation > mitosis and meiosis > sister chromatid separation > cohesin dissociation > separase (ESP1) (1):
- Sp7g21060
